EMBL GEMs Mangrovibacter phragmitis MP23: Purine and Pyrimidine Biosynthesis
Organism: Mangrovibacter phragmitis MP23
24 reactions and 25 genes.
The model file names no subsystems; reactions are grouped by the subsystem or pathway that their identifiers have in BiGG, VMH, KEGG or MetaCyc, so a group may be only a fragment of its pathway.

- 5-amino-1-(5-phospho-D-ribosyl)imidazole-4-carboxylate <-> 5-phosphoribosyl-5-carboxyaminoimidazole in the cytosol. Phosphoribosylaminoimidazole carboxylase (mutase rxn) (EC 5.4.99.18), encoded by WP_064599388.1.
- L-Aspartate + Carbamoyl phosphate -> N-Carbamoyl-L-aspartate + H+ + Phosphate in the cytosol. Aspartate carbamoyltransferase (EC 2.1.3.2), encoded by WP_064598359.1 or (WP_064598357.1 and WP_064598359.1).
- (S)-Dihydroorotate + H2O <-> N-Carbamoyl-L-aspartate + H+ in the cytosol. Dihydroorotase (EC 3.5.2.3), encoded by WP_064601390.1.
- ATP + L-Glutamine + H2O + UTP -> ADP + CTP + L-Glutamate + 2 H+ + Phosphate in the cytosol. CTP synthase (glutamine) (EC 6.3.4.2), encoded by WP_064595775.1 or WP_064601047.1.
- (S)-Dihydroorotate + Ubiquinone-8 -> Orotate + Ubiquinol-8 in the cytosol. Dihydoorotic acid dehydrogenase (quinone8), encoded by WP_064600015.1.
- Orotidine 5'-phosphate + Diphosphate <-> Orotate + 5-Phospho-alpha-D-ribose 1-diphosphate in the cytosol. Orotate phosphoribosyltransferase (EC 2.4.2.10), encoded by WP_064596209.1.
- L-Glutamine + H2O + 5-Phospho-alpha-D-ribose 1-diphosphate -> L-Glutamate + Diphosphate + 5-Phospho-beta-D-ribosylamine in the cytosol. Glutamine phosphoribosyldiphosphate amidotransferase (EC 2.4.2.14), encoded by WP_064595243.1.
- ATP + Glycine + 5-Phospho-beta-D-ribosylamine <-> ADP + N1-(5-Phospho-D-ribosyl)glycinamide + H+ + Phosphate in the cytosol. Phosphoribosylglycinamide synthase (EC 6.3.4.13), encoded by WP_064597103.1.
- 10-Formyltetrahydrofolate + N1-(5-Phospho-D-ribosyl)glycinamide <-> N2-Formyl-N1-(5-phospho-D-ribosyl)glycinamide + H+ + 5,6,7,8-Tetrahydrofolate in the cytosol. Phosphoribosylglycinamide formyltransferase (EC 2.1.2.2), encoded by WP_064595904.1.
- ATP + N2-Formyl-N1-(5-phospho-D-ribosyl)glycinamide + L-Glutamine + H2O -> ADP + 2-(Formamido)-N1-(5-phospho-D-ribosyl)acetamidine + L-Glutamate + H+ + Phosphate in the cytosol. Phosphoribosylformylglycinamidine synthase (EC 6.3.5.3), encoded by WP_064596033.1.
- ATP + 2-(Formamido)-N1-(5-phospho-D-ribosyl)acetamidine -> ADP + 5-amino-1-(5-phospho-D-ribosyl)imidazole + 2 H+ + Phosphate in the cytosol. Phosphoribosylaminoimidazole synthase (EC 6.3.3.1), encoded by WP_064596088.1.
- 5-amino-1-(5-phospho-D-ribosyl)imidazole + ATP + Bicarbonate -> 5-phosphoribosyl-5-carboxyaminoimidazole + ADP + H+ + Phosphate in the cytosol. Phosphoribosylaminoimidazole carboxylase (EC 6.3.4.18), encoded by WP_064599386.1.
- 10-Formyltetrahydrofolate + 5-Amino-1-(5-Phospho-D-ribosyl)imidazole-4-carboxamide <-> 5-Formamido-1-(5-phospho-D-ribosyl)imidazole-4-carboxamide + 5,6,7,8-Tetrahydrofolate in the cytosol. Phosphoribosylaminoimidazolecarboxamide formyltransferase (EC 2.1.2.3), encoded by WP_064597100.1.
- H2O + IMP <-> 5-Formamido-1-(5-phospho-D-ribosyl)imidazole-4-carboxamide in the cytosol. IMP cyclohydrolase (EC 3.5.4.10), encoded by WP_064597100.1.
- ATP + Formate + N1-(5-Phospho-D-ribosyl)glycinamide -> ADP + N2-Formyl-N1-(5-phospho-D-ribosyl)glycinamide + H+ + Phosphate in the cytosol. GAR transformylase-T (EC 2.1.2.-), encoded by WP_064594160.1.
- (S)-Dihydroorotate + Menaquinone 8 -> Menaquinol 8 + Orotate in the cytosol. Dihydroorotic acid (menaquinone-8), encoded by WP_064600015.1.
- H+ + Orotidine 5'-phosphate -> CO2 + UMP in the cytosol. Orotidine-5'-phosphate decarboxylase (EC 4.1.1.23), encoded by WP_064593890.1.
- 5-amino-1-(5-phospho-D-ribosyl)imidazole-4-carboxylate + L-Aspartate + ATP -> (S)-2-[5-Amino-1-(5-phospho-D-ribosyl)imidazole-4-carboxamido]succinate + ADP + H+ + Phosphate in the cytosol. Phosphoribosylaminoimidazolesuccinocarboxamide synthase (EC 6.3.2.6), encoded by WP_036116295.1.
- (S)-2-[5-Amino-1-(5-phospho-D-ribosyl)imidazole-4-carboxamido]succinate <-> 5-Amino-1-(5-Phospho-D-ribosyl)imidazole-4-carboxamide + Fumarate in the cytosol. Adenylosuccinate lyase (EC 4.3.2.2), encoded by WP_064601311.1.
- N6-(1,2-Dicarboxyethyl)-AMP <-> AMP + Fumarate in the cytosol. Adenylsuccinate lyase (EC 4.3.2.2), encoded by WP_064601311.1.
- L-Aspartate + GTP + IMP -> N6-(1,2-Dicarboxyethyl)-AMP + GDP + 2 H+ + Phosphate in the cytosol. Adenylosuccinate synthase (EC 6.3.4.4), encoded by WP_064598259.1.
- GMP + 2 H+ + NADPH -> IMP + NADP+ + Ammonium in the cytosol. GMP reductase (EC 1.7.1.7), encoded by WP_064598829.1.
- H2O + IMP + NAD+ -> H+ + NADH + Xanthosine 5'-phosphate in the cytosol. IMP dehydrogenase (EC 1.1.1.205), encoded by WP_064594657.1 or WP_064595953.1 or WP_064599570.1.
- ATP + L-Glutamine + H2O + Xanthosine 5'-phosphate -> AMP + L-Glutamate + GMP + 2 H+ + Diphosphate in the cytosol. GMP synthase (EC 6.3.5.2), encoded by WP_064595950.1.

Genes: WP_064601311.1, WP_064598259.1, WP_064597100.1, WP_064599386.1, WP_064599388.1, WP_064598359.1, WP_064598357.1, WP_064595775.1, WP_064601047.1, WP_064600015.1, WP_064601390.1, WP_064595904.1, WP_064594160.1, WP_064595243.1, WP_064598829.1, WP_064595950.1, WP_064594657.1, WP_064595953.1, WP_064599570.1, WP_064593890.1, WP_064596209.1, WP_064597103.1, WP_064596088.1, WP_036116295.1, WP_064596033.1